UDP-alpha-D-glucuronate biosynthesis in Micromonospora humi

Class: Nucleotide-sugar biosynthesis. Proteins placed by automatic annotation (unreviewed entries).

Sub-pathway: UDP-alpha-D-glucuronate from UDP-alpha-D-glucose
Step 1 of 1: UDP-glucose 6-dehydrogenase (EC 1.1.1.22). Genes: GA0070213_104112 (A0A1C5HWM3)
  UDP-alpha-D-glucose + 2 NAD(+) + H2O = UDP-alpha-D-glucuronate + 2 NADH + 3 H(+) [RHEA:23596]
